TCA cycle in Pyruvatibacter mobilis CGMCC 1.15125

Genome GCF_012848855.1 (Alphaproteobacteria); 11 of 16 orthologous groups present.

- GltA, Citrate synthase (COG0372; EC 2.3.3.16): HG718_RS01245 (WP_160586700.1, 381 aa), HG718_RS07525 (WP_027844359.1, 432 aa)
- AcnA, Aconitase A (COG1048; EC 4.2.1.3): HG718_RS14580 (WP_160586354.1, 921 aa)
- Icd, Isocitrate dehydrogenase (COG0538; EC 1.1.1.42): HG718_RS04130 (WP_027839860.1, 406 aa)
- LeuB, Isocitrate dehydrogenase (COG0473; EC 1.1.1.42): HG718_RS14730 (WP_160586378.1, 367 aa), HG718_RS15455 (WP_205345616.1, 508 aa)
- SucA, 2-oxoglutarate dehydrogenase complex, dehydrogenase (E1) component (COG0567; EC 1.2.4.2): HG718_RS14895 (WP_160586404.1, 988 aa)
- SucD, Succinyl-CoA synthetase, alpha subunit (COG0074; EC 6.2.1.5): HG718_RS14890 (WP_160586403.1, 291 aa)
- SucC, Succinyl-CoA synthetase, beta subunit (COG0045; EC 6.2.1.5): HG718_RS14885 (WP_027839640.1, 389 aa)
- SdhA, Succinate dehydrogenase, flavoprotein subunit (COG1053; EC 1.3.5.1): HG718_RS14805 (WP_160586390.1, 597 aa)
- SdhB/FrdB, Succinate dehydrogenase, Fe-S protein subunit (COG0479; EC 1.3.5.1): HG718_RS14810 (WP_027839625.1, 260 aa)
- FumC, Fumarase hydratase, class II (COG0114; EC 4.2.1.2): HG718_RS03355 (WP_027841938.1, 463 aa)
- Mdh, Malate dehydrogenase (COG0039; EC 1.1.1.37): HG718_RS14875 (WP_027839638.1, 320 aa)
Not found in this genome: AcnB (COG1049), IcdM (COG2838), TtdA (COG1951), FumA (COG1838), AllD (COG2055)
